Alginate biosynthesis in Achromobacter pestifer

Class: Glycan biosynthesis. Proteins placed by automatic annotation (unreviewed entries).

Other members. Genes: algJ (LMG3431_02227, A0A6S6YTX4), LMG3431_03956 (A0A6S6ZDF5), LMG3431_03952 (A0A6S6ZFN2), LMG3431_03951 (A0A6S6ZGB6)
